Organism: Micromonas commoda
Source: MapMan bin assignment (PLAZA 5.0)

Genes assigned to this bin (1):
- MCO10G218

MapMan bin: Carbohydrate metabolism > nucleotide sugar biosynthesis > UDP-D-xylose biosynthesis > UDP-D-glucuronic acid decarboxylase
Identifier: 3.13.5.1
Parent bin: Carbohydrate metabolism > nucleotide sugar biosynthesis > UDP-D-xylose biosynthesis
